# RNA processing > organelle machinery > pre-mRNA splicing > mitochondrial RNA splicing > splicing factor (RUG3)

Organism: Brassica oleracea
Source: MapMan bin assignment (PLAZA 5.0)

Genes assigned to this bin (1):
- BolC7t44986H

Identifier: 16.11.4.2.2
Parent bin: RNA processing > organelle machinery > pre-mRNA splicing > mitochondrial RNA splicing
